AGORA2 Neisseria elongata subsp glycolytica ATCC 29315: Valine, leucine, and isoleucine metabolism
Organism: Neisseria elongata subsp glycolytica ATCC 29315
25 reactions and 14 genes.
Reactions are grouped by the subsystem they have in other AGORA2 strains.

- 2 isobutyryl-CoA(4-) + O2 -> 2 2-Methylprop-2-enoyl-CoA + 2 Water in the cytoplasm. acyl-CoA dehydrogenase (Isobutiryl-CoA) (EC 1.3.8.1), encoded by g.2182.peg.1918.
- (R)-2,3-Dihydroxy-3-methylbutanoate -> 3-methyl-2-oxobutanoate + Water in the cytoplasm. dihydroxy-acid dehydratase (2,3-dihydroxy-3-methylbutanoate) (EC 4.2.1.9), encoded by 546263.3.1331.peg.
- 3-Carboxy-3-hydroxy-4-methylpentanoate + Coenzyme A + proton <-> 3-methyl-2-oxobutanoate + Acetyl-CoA + Water in the cytoplasm. 3-methyl-2-oxobutanoate synthase (EC 2.3.3.13, 4.1.3.12), encoded by 546263.3.1669.peg.
- 2-Oxoglutarate + L-valine <-> 3-methyl-2-oxobutanoate + L-glutamate in the cytoplasm. Valine Transaminase (EC 2.6.1.42, 2.6.1.6), encoded by 546263.3.1028_18.peg.
- 2-Oxoglutarate + L-isoleucine <-> 3-methyl-2-oxopentanoate + L-glutamate in the cytoplasm. Isoleucine Transaminase (EC 2.6.1.42), encoded by 546263.3.1028_18.peg.
- 3-methyl-2-oxopentanoate + Coenzyme A + Nicotinamide adenine dinucleotide -> 2-methylbutanoyl-CoA(4-) + Carbon dioxide + Nicotinamide adenine dinucleotide - reduced in the cytoplasm. 2-oxoisovalerate dehydrogenase (acylating; 3-methyl-2-oxopentanoate) (EC 1.2.1.25), no gene assigned.
- 2 2-methylbutanoyl-CoA(4-) + O2 -> 2 2-methylcrotonoyl-CoA(4-) + 2 Water in the cytoplasm. (S)-2-methylbutanoyl-CoA:oxygen 2,3-oxidoreductase (EC 1.3.8.1), encoded by g.2182.peg.1918.
- 2-Oxoglutarate + L-leucine <-> 4-methyl-2-oxopentanoate + L-glutamate in the cytoplasm. Leucine Transaminase (EC 2.6.1.42, 2.6.1.6, 2.6.1.67), encoded by 546263.3.1028_18.peg.
- 4-methyl-2-oxopentanoate + Coenzyme A + Nicotinamide adenine dinucleotide <-> Carbon dioxide + Isovaleryl-CoA + Nicotinamide adenine dinucleotide - reduced in the cytoplasm. 2-oxoisovalerate dehydrogenase (acylating; 4-methyl-2-oxopentaoate) (EC 1.2.1.25), no gene assigned.
- D-erythro-3-Methylmalate + Nicotinamide adenine dinucleotide -> 2-Oxobutanoate + Carbon dioxide + Nicotinamide adenine dinucleotide - reduced in the cytoplasm. (2R,3S)-3-methylmalate:NAD+ oxidoreductase, encoded by 546263.3.1334.peg.
- 2-Oxobutanoate + Hydroxy ethyl Thiamin diphosphate <-> (S)-2-Aceto-2-hydroxybutanoate + Thiamine diphosphate in the cytoplasm. (S)-2-Aceto-2-hydroxybutanoate pyruvate-lyase (carboxylating) (EC 2.2.1.6), encoded by 546263.3.1256_7.peg or 546263.3.1257_6.peg.
- (S)-2-Aceto-2-hydroxybutanoate <-> (R)-3-Hydroxy-3-methyl-2-oxopentanoate in the cytoplasm. (S)-2-Aceto-2-hydroxybutanoate isomerase (EC 1.1.1.86, 5.4.99.3), encoded by g.2182.peg.281 or g.2182.peg.281.
- (R)-2,3-Dihydroxy-3-methylpentanoate + Nicotinamide adenine dinucleotide phosphate <-> (R)-3-Hydroxy-3-methyl-2-oxopentanoate + proton + Nicotinamide adenine dinucleotide phosphate - reduced in the cytoplasm. (R)-2,3-Dihydroxy-3-methylpentanoate:NADP+ oxidoreductase (EC 1.1.1.86), encoded by g.2182.peg.281 or g.2182.peg.281.
- (S)-2-Aceto-2-hydroxybutanoate + proton + Nicotinamide adenine dinucleotide phosphate - reduced <-> (R)-2,3-Dihydroxy-3-methylpentanoate + Nicotinamide adenine dinucleotide phosphate in the cytoplasm. ketol-acid reductoisomerase (2-Acetolactate) (EC 1.1.1.86), encoded by 546263.3.1254.peg.
- (R)-2,3-Dihydroxy-3-methylpentanoate -> 3-methyl-2-oxopentanoate + Water in the cytoplasm. Dihydroxy-acid dehydratase (2,3-dihydroxy-3-methylpentanoate) (EC 4.2.1.9), encoded by 546263.3.1331.peg.
- proton + Pyruvate + Thiamine diphosphate -> Carbon dioxide + Hydroxy ethyl Thiamin diphosphate in the cytoplasm. pyruvatethiamin diphosphate acetaldehydetransferase (EC 2.2.1.6), encoded by 546263.3.peg.1256 or 546263.3.peg.1257.
- (S)-2-Acetolactate + Thiamine diphosphate <-> Hydroxy ethyl Thiamin diphosphate + Pyruvate in the cytoplasm. 2-Acetolactate pyruvate-lyase (carboxylating) (EC 2.2.1.6), encoded by 546263.3.1256_7.peg or 546263.3.1257_6.peg.
- S-Acetyldihydrolipoamide + Thiamine diphosphate -> Hydroxy ethyl Thiamin diphosphate + lipoamide in the cytoplasm. Lipoamide synthase (EC 1.2.4.1), encoded by g.2182.peg.2633.
- 3-Carboxy-2-hydroxy-4-methylpentanoate + Nicotinamide adenine dinucleotide <-> 3-Carboxy-4-methyl-2-oxopentanoate + proton + Nicotinamide adenine dinucleotide - reduced in the cytoplasm. 3-isopropylmalate dehydrogenase (EC 1.1.1.85), encoded by 546263.3.1334.peg.
- 3-Carboxy-4-methyl-2-oxopentanoate + proton -> 4-methyl-2-oxopentanoate + Carbon dioxide in the cytoplasm. 2-Oxo-4-methyl-3-carboxypentanoate decarboxylation (EC 1.1.1.85), no gene assigned.
- 3-Carboxy-2-hydroxy-4-methylpentanoate <-> 2-Isopropylmaleate + Water in the cytoplasm. 3-isopropylmalate dehydratase (EC 4.2.1.33), encoded by 546263.3.1342_16.peg or 546263.3.926_15.peg.
- 2-Isopropylmaleate + Water <-> 3-Carboxy-3-hydroxy-4-methylpentanoate in the cytoplasm. 2-isopropylmalate hydratase (EC 4.2.1.33), encoded by 546263.3.1342_16.peg or 546263.3.926_15.peg.
- (R)-2,3-Dihydroxy-3-methylbutanoate + Nicotinamide adenine dinucleotide phosphate <-> (S)-2-Acetolactate + proton + Nicotinamide adenine dinucleotide phosphate - reduced in the cytoplasm. ketol-acid reductoisomerase (2,3-dihydroxy-3-methylbutanoate) (EC 1.1.1.86), encoded by 546263.3.1254.peg.
- (S)-2-Acetolactate <-> 2-Oxo-3-hydroxyisovalerate in the cytoplasm. (S)-2-Acetolactate isomerase (EC 5.4.99.3, 1.1.1.86), encoded by 546263.3.1254.peg.
- (R)-2,3-Dihydroxy-3-methylbutanoate + Nicotinamide adenine dinucleotide phosphate <-> 2-Oxo-3-hydroxyisovalerate + proton + Nicotinamide adenine dinucleotide phosphate - reduced in the cytoplasm. ketol-acid reductoisomerase (2,3-dihydroxy-3-methylbutanoate) (EC 1.1.1.86), encoded by 546263.3.1254.peg.

Genes: g.2182.peg.281, 546263.3.1669.peg, 546263.3.1256_7.peg, 546263.3.1257_6.peg, 546263.3.peg.1256, 546263.3.peg.1257, g.2182.peg.1918, 546263.3.1254.peg, 546263.3.1331.peg, 546263.3.1028_18.peg, 546263.3.1334.peg, 546263.3.1342_16.peg, 546263.3.926_15.peg, g.2182.peg.2633